poly(glycerol phosphate) wall teichoic acid biosynthesis in Corynebacterium pseudopelargi
Subsystem of Corynebacterium-Pseudopelargi (paromita98/RECONSTRUCTION-OF-GENOME-SCALE-METABOLIC-MODEL), a genome-scale metabolic model of Corynebacterium pseudopelargi. It holds 4 reactions and 4 genes.

1. ATP phosphohydrolase (protein-secreting), EC 7.1.2.2, 3.6.3.14
   H2O + ATP → Phosphate + H+ + ADP  (cytosol)
   Genes: (NZ_CP033898_1_1429421_1428003 and NZ_CP033898_1_1432111_1430486) or NZ_CP033898_1_1505048_1508482 or NZ_CP033898_1_430464_431228
   KEGG R00086; MetaNetX MNXR96131

2. UDP-N-acetyl-D-glucosamine 2-epimerase, EC 5.1.3.14
   H2O + UDP-N-acetylglucosamine → UDP + N-Acetyl-D-mannosamine  (cytosol)
   KEGG R00414; MetaNetX MNXR105025

3. UDP-N-acetyl-D-glucosamine 2-epimerase, EC 5.1.3.14
   UDP-N-acetylglucosamine ⇌ UDP-N-acetyl-D-mannosamine  (cytosol)
   MetaNetX MNXR105024

4. N-acetyl-D-mannosamine N-acetylmannosaminohydrolase, EC 5.1.3.14
   H2O + UDP-N-acetyl-D-mannosamine → UDP + N-Acetyl-D-mannosamine  (cytosol)
   MetaNetX MNXR107680